A KEGG organism pathway
Organism: Conchiformibius kuhniae (Prokaryotes > Bacteria > Betaproteobacteria > Conchiformibius)
Genes are placed on KEGG's reference pathway by orthology. The organism may not use every step.

[Genes]
rpsF (LVJ77_02345): 30S ribosomal protein S6 [K02990]
rpsG (LVJ77_07480): 30S ribosomal protein S7 [K02992]
rpsJ (LVJ77_07460): 30S ribosomal protein S10 [K02946]
rpsL (LVJ77_07485): 30S ribosomal protein S12 [K02950]
rpsN (LVJ77_07330): hypothetical protein [K02954]
rpsO (LVJ77_05495): 30S ribosomal protein S15 [K02956]
rpsQ (LVJ77_07355): 30S ribosomal protein S17 [K02961]
rpsR (LVJ77_02355): 30S ribosomal protein S18 [K02963]
rpsS (LVJ77_07380): 30S ribosomal protein S19 [K02965]
rpsT (LVJ77_00605): 30S ribosomal protein S20 [K02968]
rpsU (LVJ77_10145): 30S ribosomal protein S21 [K02970]
rplA (LVJ77_07585): 50S ribosomal protein L1 [K02863]
rplE (LVJ77_07335): 50S ribosomal protein L5 [K02931]
rplF (LVJ77_07320): 50S ribosomal protein L6 [K02933]
rplL (LVJ77_07575): 50S ribosomal protein L7/L12 [K02935]
rplI (LVJ77_02360): 50S ribosomal protein L9 [K02939]
rplK (LVJ77_07590): 50S ribosomal protein L11 [K02867]
rplN (LVJ77_07345): 50S ribosomal protein L14 [K02874]
rplO (LVJ77_07300): 50S ribosomal protein L15 [K02876]
rplP (LVJ77_07365): 50S ribosomal protein L16 [K02878]
rplS (LVJ77_08870): 50S ribosomal protein L19 [K02884]
rplT (LVJ77_02945): 50S ribosomal protein L20 [K02887]
rplX (LVJ77_07340): 50S ribosomal protein L24 [K02895]
rpmB (LVJ77_06555): 50S ribosomal protein L28 [K02902]
rpmC (LVJ77_07360): 50S ribosomal protein L29 [K02904]
rpmD (LVJ77_07305): 50S ribosomal protein L30 [K02907]
LVJ77_07415: type B 50S ribosomal protein L31 [K02909]
rpmH (LVJ77_06065): 50S ribosomal protein L34 [K02914]
rpmI (LVJ77_02950): 50S ribosomal protein L35 [K02916]
ykgO (LVJ77_07420): type B 50S ribosomal protein L36 [K02919]

The pathway described above: Ribosome - Conchiformibius kuhniae
KEGG pathway ckh03010
Class: Genetic Information Processing > Translation
